Biotin biosynthesis in Pseudomonas tritici

Class: Cofactor biosynthesis. Proteins placed by automatic annotation (unreviewed entries).

Sub-pathway: 7,8-diaminononanoate from 8-amino-7-oxononanoate (SAM route)
Step 1 of 1: adenosylmethionine--8-amino-7-oxononanoate transaminase (EC 2.6.1.62). Genes: bioA (HU722_0027630, A0A8I0CWU1)
  (8S)-8-amino-7-oxononanoate + S-adenosyl-L-methionine = S-adenosyl-4-methylsulfanyl-2-oxobutanoate + (7R,8S)-7,8-diammoniononanoate [RHEA:16861]

Sub-pathway: biotin from 7,8-diaminononanoate
Step 1 of 2: dethiobiotin synthase (EC 6.3.3.3). Genes: bioD (HU722_0027075, A0A8H9YRH2)
  (7R,8S)-7,8-diammoniononanoate + CO2 + ATP = (4R,5S)-dethiobiotin + ADP + phosphate + 3 H(+) [RHEA:15805]
Step 2 of 2: biotin synthase (EC 2.8.1.6). Genes: bioB (HU722_0027095, A0A8I0CXF5)
  (4R,5S)-dethiobiotin + (sulfur carrier)-SH + 2 reduced [2Fe-2S]-[ferredoxin] + 2 S-adenosyl-L-methionine = (sulfur carrier)-H + biotin + 2 5'-deoxyadenosine + 2 L-methionine + 2 oxidized [2Fe-2S]-[ferredoxin] [RHEA:22060]

Not placed at a step:
Member: malonyl-[acyl-carrier protein] O-methyltransferase (EC 2.1.1.197). Genes: bioC (HU722_0027080, A0A8H9YR81)
  malonyl-[ACP] + S-adenosyl-L-methionine = malonyl-[ACP] methyl ester + S-adenosyl-L-homocysteine [RHEA:17105]
Member: 8-amino-7-oxononanoate synthase (EC 2.3.1.47). Genes: bioF (HU722_0027090, A0A8I0CXK2)
  6-carboxyhexanoyl-[ACP] + L-alanine + H(+) = (8S)-8-amino-7-oxononanoate + holo-[ACP] + CO2 [RHEA:42288]
